A KEGG organism pathway
Organism: Pannonibacter phragmitetus (Prokaryotes > Bacteria > Alphaproteobacteria > Pannonibacter)
Genes are placed on KEGG's reference pathway by orthology. The organism may not use every step.

Reactions:
di-trans,poly-cis-Undecaprenyl diphosphate => di-trans,poly-cis-Undecaprenyl phosphate. di-trans,poly-cis-Undecaprenyl diphosphate + H2O <=> di-trans,poly-cis-Undecaprenyl phosphate + Orthophosphate (R05627, EC 3.6.1.27). Catalysed by undecaprenyl-diphosphatase: APZ00_05755.
N-Acetyl-alpha-D-glucosaminyl-diphospho-ditrans,octacis-undecaprenol + UDP-N-acetyl-D-mannosamine => N-Acetyl-beta-D-mannosaminyl-(1->4)-N-acetyl-alpha-D-glucosaminyl-diphospho-ditrans,octacis-undecaprenol. UDP-N-acetyl-D-mannosamine + N-Acetyl-alpha-D-glucosaminyl-diphospho-ditrans,octacis-undecaprenol <=> N-Acetyl-beta-D-mannosaminyl-(1->4)-N-acetyl-alpha-D-glucosaminyl-diphospho-ditrans,octacis-undecaprenol + UDP (R06129, EC 2.4.1.187). Catalysed by N-acetylglucosaminyldiphosphoundecaprenol N-acetyl-beta-D-mannosaminyltransferase: APZ00_01050.

Name of this pathway: Teichoic acid biosynthesis - Pannonibacter phragmitetus
KEGG pathway pphr00552
Class: Metabolism > Glycan biosynthesis and metabolism
